Nicotinate and nicotinamide metabolism in Ostreococcus tauri
Subsystem of Path2Models BMID000000140942, a genome-scale metabolic model of Ostreococcus tauri. It holds 8 reactions and 5 genes.
The model assigns no subsystems; reactions are grouped by the KEGG pathway of their KEGG reaction, so a group may be only a fragment of its pathway. Arrows are two-way because the pipeline did not curate directions.

reaction | equation | compartment | EC | gene rule | PMID
MNXR55085_i: L-aspartate:oxygen oxidoreductase | H(+) + hydrogen peroxide + Iminoaspartate <=> dioxygen + L-aspartate(1-) | intracellular | 1.4.3.16 | OT_ostta08g00860 | -
MNXR60407_i: L-aspartate:NADP+ oxidoreductase (deaminating) | H(+) + H(+) + Iminoaspartate + NADPH <=> L-aspartate(1-) + NADP(+) | intracellular | 1.4.1.21 | OT_ostta08g00860 | -
MNXR55081_i: L-aspartate:NAD+ oxidoreductase (deaminating) | H(+) + H(+) + NADH(2-) + Iminoaspartate <=> L-aspartate(1-) + NAD(+) | intracellular | 1.4.1.21 | OT_ostta08g00860 | -
MNXR33034_i: Deamido-NAD+:L-glutamine amido-ligase (AMP-forming) | H2O + ATP + deamido-NAD(2-) + L-glutamine zwitterion <=> H(+) + diphosphate(3-) + AMP + NAD(+) + L-glutamate | intracellular | 6.3.1.5, 6.3.5.1 | OT_ostta09g01930 | -
MNXR3769_i: deamido-NAD+:ammonia ligase (AMP-forming) | H(+) + diphosphate(3-) + AMP + NAD(+) <=> NH4(+) + ATP + deamido-NAD(2-) | intracellular | 6.3.1.5, 6.3.5.1 | OT_ostta09g01930 | -
MNXR55770_i: Nicotinate-nucleotide:pyrophosphate phosphoribosyltransferase (carboxylating) | 2 H(+) + 5-phosphoribosyl diphosphate + quinolinate(2-) <=> diphosphate(3-) + CO(2) + nicotinate beta-D-ribonucleotide | intracellular | 2.4.2.19 | OT_ostta03g04150 | -
MNXR55749_i: Nicotinate D-ribonucleotide:diphosphate phosphoribosyltransferase | H(+) + nicotinate + 5-phosphoribosyl diphosphate <=> diphosphate(3-) + nicotinate beta-D-ribonucleotide | intracellular | 2.4.2.11 | OT_ostta01g03120 | -
MNXR55871_i: glycerone phosphate:iminosuccinate alkyltransferase (cyclizing) | Iminoaspartate + glycerone phosphate <=> 2 H2O + quinolinate(2-) + phosphate | intracellular | 2.5.1.72 | OT_ostta17g01800 | -

Genes: OT_ostta08g00860, OT_ostta17g01800, OT_ostta03g04150, OT_ostta09g01930, OT_ostta01g03120